Pentose phosphate pathway in Cryobacterium frigoriphilum

Class: Carbohydrate degradation. Proteins placed by automatic annotation (unreviewed entries).

Sub-pathway: D-glyceraldehyde 3-phosphate and beta-D-fructose 6-phosphate from D-ribose 5-phosphate and D-xylulose 5-phosphate (non-oxidative stage)
Step 2 of 3: transaldolase (EC 2.2.1.2). Genes: tal (E3T55_18460, A0A4V3IQF8)
  D-sedoheptulose 7-phosphate + D-glyceraldehyde 3-phosphate = D-erythrose 4-phosphate + beta-D-fructose 6-phosphate [RHEA:17053]

Sub-pathway: D-ribulose 5-phosphate from D-glucose 6-phosphate (oxidative stage)
Step 1 of 3: glucose-6-phosphate dehydrogenase (NADP(+)) (EC 1.1.1.49); glucose-6-phosphate dehydrogenase [NAD(P)(+)] (EC 1.1.1.363). Genes: zwf (E3T55_18470, A0A4R8ZTW7)
  D-glucose 6-phosphate + NADP(+) = 6-phospho-D-glucono-1,5-lactone + NADPH + H(+) [RHEA:15841]
Step 2 of 3: 6-phosphogluconolactonase (EC 3.1.1.31). Genes: pgl (E3T55_18480, A0A4R8ZU65)
  6-phospho-D-glucono-1,5-lactone + H2O = 6-phospho-D-gluconate + H(+) [RHEA:12556]
Step 3 of 3: phosphogluconate dehydrogenase (NADP(+)-dependent, decarboxylating) (EC 1.1.1.44). Genes: gndA (E3T55_05420, A0A4R9A717)
  6-phospho-D-gluconate + NADP(+) = D-ribulose 5-phosphate + CO2 + NADPH [RHEA:10116]
